Organism: Winkia neuii UMB0125, genome GCF_002860645.2 (Actinomycetota); 6 of 12 orthologous groups of one pathway present.

- ArgD, Acetylornithine aminotransferase (COG0160; EC 2.6.1.11): CYJ20_RS04540 (WP_004805474.1, 440 aa)
- ArgE, Acetylornithine deacetylase (COG0624; EC 3.5.1.16): CYJ20_RS04860 (WP_004805352.1, 449 aa)
- CarA, Carbamoylphosphate synthase small subunit (COG0505; EC 6.3.5.5): CYJ20_RS05185 (WP_004805220.1, 394 aa)
- CarB, Carbamoylphosphate synthase large subunit (COG0458; EC 6.3.5.5): CYJ20_RS05180 (WP_004805222.1, 1100 aa)
- ArgG, Argininosuccinate synthase (COG0137; EC 6.3.4.5): CYJ20_RS04400 (WP_040315060.1, 410 aa)
- ArgH, Argininosuccinate lyase (COG0165; EC 4.3.2.1): CYJ20_RS04405 (WP_004806340.1, 467 aa)
Not found in this genome: ArgA (COG1246), ArgJ (COG1364), ArgB (COG0548), ArgC (COG0002), ArgD (COG4992), ArgF (COG0078)

Pathway or system: Arginine biosynthesis.
